# RNA degradation - Caldicellulosiruptor changbaiensis
KEGG pathway ccha03018
Organism: Caldicellulosiruptor changbaiensis (Prokaryotes > Bacteria > other Bacillota > Caldicellulosiruptor)
The steps and any description are KEGG's general ones. This genome's genes are matched to them by orthology.
Class: Genetic Information Processing > Folding, sorting and degradation

The correct processing, quality control and turnover of cellular RNA molecules are critical to many aspects in the expression of genetic information. In eukaryotes, two major pathways of mRNA decay exist and both pathways are initiated by poly(A) shortening of the mRNA. In the 5' to 3' pathway, this is followed by decapping which then permits the 5' to 3' exonucleolytic degradation of transcripts. In the 3' to 5' pathway, the exosome, a large multisubunit complex, plays a key role. The exosome exists in archaeal cells, too. In bacteria, endoribonuclease E, a key enzyme involved in RNA decay and processing, organizes a protein complex called degradosome. RNase E or R interacts with the phosphate-dependent exoribonuclease polynucleotide phosphorylase, DEAD-box helicases, and additional factors in the RNA-degrading complex.

Genes:
eno (ELD05_06405): phosphopyruvate hydratase [K01689; EC 4.2.1.11]
ELD05_05830: polyribonucleotide nucleotidyltransferase [K00962; EC 2.7.7.8]
rnr (ELD05_03620): ribonuclease R [K12573; EC 3.1.13.1]
ELD05_08870: transcription termination factor Rho [K03628]
rny (ELD05_05455): ribonuclease Y [K18682; EC 3.1.-.-]
ELD05_02915: ribonuclease J [K12574; EC 3.1.-.-]
pfkA (ELD05_07150): 6-phosphofructokinase [K00850; EC 2.7.1.11]
dnaK (ELD05_07560): molecular chaperone DnaK [K04043]
groL (ELD05_03475): chaperonin GroEL [K04077; EC 5.6.1.7]
ELD05_05930: RNA chaperone Hfq [K03666]
